Organism: Mus musculus (translated from human by orthology)
Evidence: text mining, prediction, high-throughput screens or automatic expansion of pathway diagrams; not curated as such by hand

Text-mined or predicted regulation:
1. Esr1 (Estrogen receptor) induces transcription of [this gene product] [ExTRI, PAZAR, ReMap, DoRothEA confidence B; PMID 8869594]
2. Ewsr1 induces transcription of [this gene product] [ExTRI; PMID 19189974]
3. Nr3c2 induces transcription of [this gene product] [ExTRI; PMID 23821666]
4. Pax5 (Paired box protein Pax-5) induces transcription of [this gene product] [ExTRI; PMID 11535600]
5. Tp53 (Cellular tumor antigen p53) induces transcription of [this gene product] [ExTRI; PMID 10787423]
6. Zbtb7b (Zinc finger and BTB domain-containing protein 7B) induces transcription of [this gene product] [ExTRI; PMID 17878336]
7. Transcription factors without a cited paper, each regulates transcription of [this gene product]: Arnt, Esrra, Hif1a, Lef1, Nme2, Nr5a2, Pou4f2, Pou5f1, Six2, Sox11 [ReMap, DoRothEA confidence D]; Cebpa, Ctcf, Egr1, Foxa1, Hnf4a, Mitf, Prdm14, Runx1, Stat1, Tfap2c [PAZAR, DoRothEA confidence D]; E2f2 [RegNetwork, TRED, DoRothEA confidence D]; Gata3 [HOCOMOCO, JASPAR, PAZAR, DoRothEA confidence C]; Nanog [HOCOMOCO, ReMap, DoRothEA confidence C]

Target: Mpped2
Identifier: Q9CZJ0
Protein name: Metallophosphoesterase MPPED2